Pantoea_conspicua (RamanLab/Metabolic-Modelling-of-the-ISS-Microbiome): Inorganic Ion Transport and Metabolism
Organism: Pantoea conspicua
9 reactions and 14 genes.
The model file names no subsystems; reactions are grouped by the subsystem or pathway that their identifiers have in BiGG, VMH, KEGG or MetaCyc, so a group may be only a fragment of its pathway.

1. Cadmium-translocating P-type ATPase (rxn05516_c0), EC 3.6.3.3, 3.6.3.46
   H2O [cytosol] + ATP [cytosol] + Cd2+ [cytosol] -> ADP [cytosol] + Phosphate [cytosol] + H+ [cytosol] + Cd2+ [extracellular space]
   Genes: HA41_RS17615 and HA41_RS13455 and HA41_RS14695

2. zinc transport via ABC system (rxn05150_c0), EC 3.A.1.15.-, 7.2.2.s
   H2O [cytosol] + ATP [cytosol] + Zn2+ [extracellular space] -> ADP [cytosol] + Phosphate [cytosol] + Zn2+ [cytosol] + H+ [cytosol]
   Genes: HA41_RS07265 and HA41_RS05950

3. ferrichrome transport via ABC system (rxn05188_c0)
   H2O [cytosol] + ATP [cytosol] + Ferrichrome [extracellular space] -> ADP [cytosol] + Phosphate [cytosol] + H+ [cytosol] + Ferrichrome [cytosol]
   Genes: HA41_RS18740 and HA41_RS18735

4. sulfate-transporting ATPase (rxn05153_c0), EC 3.6.3.25
   H2O [cytosol] + ATP [cytosol] + Sulfate [extracellular space] -> ADP [cytosol] + Phosphate [cytosol] + Sulfate [cytosol] + H+ [cytosol]
   Genes: HA41_RS13320 or (HA41_RS13275 and HA41_RS13265 and HA41_RS13270)

5. Proton sodium antiport (rxn05209_c0)
   H+ [cytosol] + Na+ [extracellular space] <-> H+ [extracellular space] + Na+ [cytosol]
   Genes: HA41_RS01200

6. Mercury (Hg+2) ABC transporter (rxn10343_c0)
   H2O [cytosol] + ATP [cytosol] + Hg2+ [cytosol] -> ADP [cytosol] + Phosphate [cytosol] + H+ [cytosol] + Hg2+ [extracellular space]
   Genes: HA41_RS17615 and HA41_RS13455 and HA41_RS14695

7. thiosulfate transport via ABC system (rxn05176_c0), EC 3.6.3.25
   H2O [cytosol] + ATP [cytosol] + H2S2O3 [extracellular space] -> ADP [cytosol] + Phosphate [cytosol] + H+ [cytosol] + H2S2O3 [cytosol]
   Genes: HA41_RS13275

8. Mg2+-importing ATPase (rxn10571_c0), EC 3.6.3.2
   H2O [cytosol] + ATP [cytosol] + Mg [extracellular space] -> ADP [cytosol] + Phosphate [cytosol] + H+ [cytosol] + Mg [cytosol]

9. magnesium transport in/out via permease (no H+) (rxn05616_c0), EC 1.A.35.-.-
   Mg [cytosol] <-> Mg [extracellular space]
   Genes: HA41_RS10795 and HA41_RS03375

Genes: HA41_RS17615, HA41_RS13455, HA41_RS14695, HA41_RS07265, HA41_RS05950, HA41_RS18740, HA41_RS18735, HA41_RS13320, HA41_RS13275, HA41_RS13265, HA41_RS13270, HA41_RS01200, HA41_RS10795, HA41_RS03375